MapMan bin: Protein biosynthesis > translation elongation > eEF2 mRNA-translocation factor activity > regulatory eEF2 diphthamide-modification > diphthine amidation accessory protein (DPH7)
Species: Solanum lycopersicum
Database: MapMan bin assignment (PLAZA 5.0)
Identifier: 17.5.2.2.7
Parent bin: Protein biosynthesis > translation elongation > eEF2 mRNA-translocation factor activity > regulatory eEF2 diphthamide-modification

Genes assigned to this bin (2):
- Solyc05g012320.1
- Solyc05g012300.1
